MapMan bin: Phytohormone action > jasmonic acid > biosynthesis > acyl-CoA thioesterase (ACH)
Species: Ceratophyllum demersum
Database: MapMan bin assignment (PLAZA 5.0)
Identifier: 11.7.1.9
Parent bin: Phytohormone action > jasmonic acid > biosynthesis

Genes assigned to this bin (1):
- CDE11G0862
